Protein biosynthesis > translation initiation > Pre-Initiation Complex (PIC) module > eIF2 Met-tRNA binding factor activity > eIF2-GTP hydrolysis activating factor (eIF5)
Oryza sativa ssp. indica, MapMan bin assignment (PLAZA 5.0)

Identifier: 17.4.1.2.2
Parent bin: Protein biosynthesis > translation initiation > Pre-Initiation Complex (PIC) module > eIF2 Met-tRNA binding factor activity

Genes assigned to this bin (2):
- OsR498G0613246200.01
- OsR498G0917161700.01
